Pathway: Glyoxylate and dicarboxylate metabolism - Thiothrix subterranea
KEGG pathway tsb00630
Organism: Thiothrix subterranea (Prokaryotes > Bacteria > other Gammaproteobacteria > Thiothrix)
Derived from the reference map by orthology, which does not show that the pathway is active here.
Class: Metabolism > Carbohydrate metabolism

[Photorespiration (module M00532, partly present)]
1) D-Ribulose 1,5-bisphosphate => 2-Phosphoglycolate + 3-Phospho-D-glycerate. D-Ribulose 1,5-bisphosphate + Oxygen <=> 3-Phospho-D-glycerate + 2-Phosphoglycolate (R03140, EC 4.1.1.39). Catalysed by ribulose-bisphosphate carboxylase large chain: HMY34_12640, HMY34_16465, HMY34_00040; ribulose-bisphosphate carboxylase small chain: HMY34_12635, HMY34_16460.
2) 2-Phosphoglycolate => Glycolate. 2-Phosphoglycolate + H2O <=> Glycolate + Orthophosphate (R01334, EC 3.1.3.18). Catalysed by phosphoglycolate phosphatase: HMY34_17190, HMY34_02600.
3) Glycolate + Oxygen <=> Glyoxylate + Hydrogen peroxide (R00475, EC 1.1.3.15). Catalysed by glycolate dehydrogenase FAD-linked subunit: HMY34_01730; glycolate dehydrogenase FAD-binding subunit: glcE (HMY34_01735); glycolate dehydrogenase iron-sulfur subunit: glcF (HMY34_01740).
4) Hydrogen peroxide => Oxygen. 2 Hydrogen peroxide <=> Oxygen + 2 H2O (R00009, EC 1.11.1.6). Catalysed by catalase: HMY34_05640.
5) From the product of step 3: Glyoxylate + L-Glutamate => 2-Oxoglutarate + Glycine. Glycine + 2-Oxoglutarate <=> Glyoxylate + L-Glutamate (R00372, EC 2.6.1.44). Catalysed by alanine-glyoxylate transaminase / serine-glyoxylate transaminase / serine-pyruvate transaminase: HMY34_00940, HMY34_08125.
* Alternative to step 5: Glyoxylate => Glycine. L-Alanine + Glyoxylate <=> Pyruvate + Glycine (R00369, EC 2.6.1.44). Catalysed by alanine-glyoxylate transaminase / serine-glyoxylate transaminase / serine-pyruvate transaminase: HMY34_00940, HMY34_08125.
6) Glycine => L-Serine. 5,10-Methylenetetrahydrofolate + Glycine + H2O <=> Tetrahydrofolate + L-Serine (R00945, EC 2.1.2.1). Catalysed by glycine hydroxymethyltransferase: HMY34_18685.
7) L-Serine + Glyoxylate <=> Hydroxypyruvate + Glycine (R00588, EC 2.6.1.45). Catalysed by alanine-glyoxylate transaminase / serine-glyoxylate transaminase / serine-pyruvate transaminase: HMY34_00940, HMY34_08125.
8) Hydroxypyruvate => D-Glycerate. Reaction R01388 or R01392. No gene is listed for this step.
9) D-Glycerate => 3-Phospho-D-glycerate. Reaction R01514. No gene is listed for this step.
10) From the product of step 7: Glycine => Ammonia. Glycine + Tetrahydrofolate + NAD+ <=> 5,10-Methylenetetrahydrofolate + Ammonia + CO2 + NADH + H+ (R01221, EC 1.4.1.27). Catalysed by glycine cleavage system P protein (glycine dehydrogenase): gcvP (HMY34_00785); dihydrolipoyl dehydrogenase: lpdA (HMY34_17305), lpdA (HMY34_02330); glycine cleavage system T protein (aminomethyltransferase): gcvT (HMY34_00795); glycine cleavage system H protein: gcvH (HMY34_00790).

[Glyoxylate cycle (module M00012, partly present)]
1) Acetyl-CoA + Oxaloacetate <=> Citrate. Citrate + CoA <=> Acetyl-CoA + H2O + Oxaloacetate (R00351, EC 2.3.3.1). Catalysed by citrate synthase: HMY34_02315.
2) Citrate <=> cis-Aconitate. Citrate <=> cis-Aconitate + H2O (R01325, EC 4.2.1.3). Catalysed by aconitate hydratase 2 / 2-methylisocitrate dehydratase: acnB (HMY34_02310).
3) cis-Aconitate <=> Isocitrate. Isocitrate <=> cis-Aconitate + H2O (R01900, EC 4.2.1.3). Catalysed by aconitate hydratase 2 / 2-methylisocitrate dehydratase: acnB.
4) Isocitrate => Glyoxylate. Isocitrate <=> Succinate + Glyoxylate (R00479, EC 4.1.3.1). Catalysed by isocitrate/methylisocitrate lyase: aceA (HMY34_15495).
5) Acetyl-CoA + Glyoxylate <=> (S)-Malate. (S)-Malate + CoA <=> Acetyl-CoA + H2O + Glyoxylate (R00472, EC 2.3.3.9). Catalysed by malate synthase: HMY34_07650.
6) (S)-Malate <=> Oxaloacetate. Reaction R00342. No gene is listed for this step.

[Further reactions]
* Acetyl-CoA => Acetoacetyl-CoA. 2 Acetyl-CoA <=> CoA + Acetoacetyl-CoA (R00238, EC 2.3.1.9). Catalysed by acetyl-CoA C-acetyltransferase: HMY34_06120.
* Acetoacetyl-CoA => (R)-3-Hydroxybutanoyl-CoA. (R)-3-Hydroxybutanoyl-CoA + NADP+ <=> Acetoacetyl-CoA + NADPH + H+ (R01977, EC 1.1.1.36). Catalysed by acetoacetyl-CoA reductase: phbB (HMY34_06125).
* Formate <=> CO2. Formate + NAD+ <=> H+ + CO2 + NADH (R00519, EC 1.17.1.9). Catalysed by formate dehydrogenase subunit gamma: HMY34_18460.
* Glycolate => Glyoxylate. Glycolate + Acceptor <=> Glyoxylate + Reduced acceptor (R00476, EC 1.1.99.14). Catalysed by glycolate dehydrogenase FAD-linked subunit: HMY34_01730; glycolate dehydrogenase FAD-binding subunit: glcE; glycolate dehydrogenase iron-sulfur subunit: glcF.
* L-Glutamate => L-Glutamine. ATP + L-Glutamate + Ammonia <=> ADP + Orthophosphate + L-Glutamine (R00253, EC 6.3.1.2). Catalysed by glutamine synthetase: HMY34_05525, glnA (HMY34_05530).
* D-Glycerate <=> 2-Hydroxy-3-oxopropanoate. D-Glycerate + NAD+ <=> 2-Hydroxy-3-oxopropanoate + NADH + H+ (R01745, EC 1.1.1.60). Catalysed by 2-hydroxy-3-oxopropionate reductase: HMY34_19570.
* D-Glycerate <=> 2-Hydroxy-3-oxopropanoate. D-Glycerate + NADP+ <=> 2-Hydroxy-3-oxopropanoate + NADPH + H+ (R01747, EC 1.1.1.60). Catalysed by 2-hydroxy-3-oxopropionate reductase: HMY34_19570.
* D-Glycerate => 2-Phospho-D-glycerate. D-Glycerate + ATP <=> 2-Phospho-D-glycerate + ADP (R08572, EC 2.7.1.165). Catalysed by glycerate 2-kinase: HMY34_02950.
* Acetate => Acetyl-CoA. ATP + Acetate + CoA <=> AMP + Diphosphate + Acetyl-CoA (R00235, EC 6.2.1.1). Catalysed by acetyl-CoA synthetase: acs (HMY34_07235).
* 4-Hydroxy-2-oxoglutarate <=> Pyruvate + Glyoxylate (R00470, EC 4.1.3.42). Catalysed by 2-dehydro-3-deoxyphosphogluconate aldolase / (4S)-4-hydroxy-2-oxoglutarate aldolase: eda (HMY34_19290).
* N-Formylderivatives => Formate. 10-Formyltetrahydrofolate + H2O <=> Formate + Tetrahydrofolate (R00944, EC 3.5.1.10). Catalysed by formyltetrahydrofolate deformylase: purU (HMY34_11350).

[Modules complete in this genome]
* Glycine cleavage system (M00621)
